# Ubiquinone and other terpenoid-quinone biosynthesis - Acidihalobacter ferrooxydans
KEGG pathway afy00130
Organism: Acidihalobacter ferrooxydans (Prokaryotes > Bacteria > other Gammaproteobacteria > Acidihalobacter)
Genes are placed on KEGG's reference pathway by orthology. The organism may not use every step.
Class: Metabolism > Metabolism of cofactors and vitamins

Ubiquinone biosynthesis, prokaryotes, chorismate (+ polyprenyl-PP) => ubiquinol (module M00117, complete in this genome):
(1) Chorismate <=> 4-Hydroxybenzoate. 4-Hydroxybenzoate + Pyruvate <=> Chorismate (R01302, EC 4.1.3.40). Catalysed by chorismate lyase / 3-hydroxybenzoate synthase: BW247_02255.
(2) 4-Hydroxybenzoate + all-trans-Polyprenyl diphosphate => 4-Hydroxy-3-polyprenylbenzoate. all-trans-Polyprenyl diphosphate + 4-Hydroxybenzoate <=> 4-Hydroxy-3-polyprenylbenzoate + Diphosphate (R05000, EC 2.5.1.39). Catalysed by 4-hydroxybenzoate polyprenyltransferase: BW247_15720.
(3) 4-Hydroxy-3-polyprenylbenzoate => 2-Polyprenylphenol. 2-Polyprenylphenol + CO2 <=> 4-Hydroxy-3-polyprenylbenzoate (R04985, EC 4.1.1.98). Catalysed by 4-hydroxy-3-polyprenylbenzoate decarboxylase: BW247_00045; flavin prenyltransferase: BW247_06600.
(4) 2-Polyprenylphenol => 2-Polyprenyl-6-hydroxyphenol. 2-Polyprenylphenol + NADPH + H+ + Oxygen <=> 2-Polyprenyl-6-hydroxyphenol + NADP+ + H2O (R08768, EC 1.14.13.240). Catalysed by 2-polyprenylphenol 6-hydroxylase: BW247_11920.
(5) 2-Polyprenyl-6-hydroxyphenol => 2-Polyprenyl-6-methoxyphenol. 2-Polyprenyl-6-hydroxyphenol + S-Adenosyl-L-methionine <=> 2-Polyprenyl-6-methoxyphenol + S-Adenosyl-L-homocysteine (R08769, EC 2.1.1.222). Catalysed by 2-polyprenyl-6-hydroxyphenyl methylase / 3-demethylubiquinone-9 3-methyltransferase: BW247_06705.
(6) 2-Polyprenyl-6-methoxyphenol => 2-Methoxy-6-all-trans-polyprenyl-1,4-benzoquinol. 2-Polyprenyl-6-methoxyphenol + Oxygen <=> 2-Methoxy-6-all-trans-polyprenyl-1,4-benzoquinol + H2O (R12658, EC 1.14.13.-). Catalysed by 2-octaprenyl-6-methoxyphenol hydroxylase: BW247_11925.
(7) 2-Methoxy-6-all-trans-polyprenyl-1,4-benzoquinol => 5-Methoxy-2-methyl-3-(all-trans-polyprenyl)benzene-1,4-diol. S-Adenosyl-L-methionine + 2-Methoxy-6-all-trans-polyprenyl-1,4-benzoquinol <=> S-Adenosyl-L-homocysteine + 5-Methoxy-2-methyl-3-(all-trans-polyprenyl)benzene-1,4-diol (R09737, EC 2.1.1.201). Catalysed by demethylmenaquinone methyltransferase / 2-methoxy-6-polyprenyl-1,4-benzoquinol methylase: BW247_01500.
(8) 5-Methoxy-2-methyl-3-(all-trans-polyprenyl)benzene-1,4-diol => 3-Demethylubiquinol. 5-Methoxy-2-methyl-3-(all-trans-polyprenyl)benzene-1,4-diol + Reduced acceptor + Oxygen <=> 3-Demethylubiquinol + Acceptor + H2O (R12067, EC 1.14.99.60). Catalysed by 3-demethoxyubiquinol 3-hydroxylase: BW247_14395.
(9) 3-Demethylubiquinol => Ubiquinol. S-Adenosyl-L-methionine + 3-Demethylubiquinol <=> S-Adenosyl-L-homocysteine + Ubiquinol (R12657, EC 2.1.1.64). Catalysed by 2-polyprenyl-6-hydroxyphenyl methylase / 3-demethylubiquinone-9 3-methyltransferase: BW247_06705.

Further reactions:
Demethylmenaquinol => Menaquinol. Demethylmenaquinol + S-Adenosyl-L-methionine <=> Menaquinol + S-Adenosyl-L-homocysteine (R09736, EC 2.1.1.163). Catalysed by demethylmenaquinone methyltransferase / 2-methoxy-6-polyprenyl-1,4-benzoquinol methylase: BW247_01500.
Phylloquinone => Phylloquinol. Phylloquinone + NADH + H+ <=> Phylloquinol + NAD+ (R03816, EC 1.6.5.2). Catalysed by NAD(P)H dehydrogenase (quinone): BW247_13165.
Links 2-Polyprenyl-3-methyl-6-methoxy-1,4-benzoquinone and 2-Polyprenyl-3-methyl-5-hydroxy-6-methoxy-1,4-benzoquinone. 2-Polyprenyl-3-methyl-6-methoxy-1,4-benzoquinone + Reduced acceptor + Oxygen <=> 2-Polyprenyl-3-methyl-5-hydroxy-6-methoxy-1,4-benzoquinone + Acceptor + H2O (R08775, EC 1.14.13.-). Catalysed by 3-demethoxyubiquinol 3-hydroxylase: BW247_14395.
Menaquinone => Menaquinol. Menaquinone + H+ + NADH <=> Menaquinol + NAD+ (R02964, EC 1.6.5.2). Catalysed by NAD(P)H dehydrogenase (quinone): BW247_13165.
2-Polyprenyl-6-methoxyphenol + Oxygen <=> 2-Polyprenyl-6-methoxy-1,4-benzoquinone + H2O (R08773, EC 1.14.13.-). Catalysed by 2-octaprenyl-6-methoxyphenol hydroxylase: BW247_11925.
2-Polyprenyl-6-methoxy-1,4-benzoquinone + S-Adenosyl-L-methionine <=> 2-Polyprenyl-3-methyl-6-methoxy-1,4-benzoquinone + S-Adenosyl-L-homocysteine (R08774). Catalysed by demethylmenaquinone methyltransferase / 2-methoxy-6-polyprenyl-1,4-benzoquinol methylase: BW247_01500.

Modules complete in this genome:
Ubiquinone biosynthesis, prokaryotes, chorismate (+ polyprenyl-PP) => ubiquinol (M00117)
